Organism: Oryza sativa Japonica Group
Source: MapMan bin assignment (MapMan store resource 541)

Transceptor (3):
- LOC9271131 (protein NRT1/ PTR FAMILY 6.3)
- LOC4349339 (protein NRT1/ PTR FAMILY 6.3)
- LOC4344690 (protein NRT1/ PTR FAMILY 6.3)

Signalling factor (1):
LOC4349394

Signalling network (1):
LOC4327787

Transporter (4):
- LOC4324249 (high-affinity nitrate transporter 2.3-like)
- LOC107277478 (probable high-affinity nitrate transporter 2.4)
- LOC4328052 (high-affinity nitrate transporter 2.1-like)
- LOC4328051 (high-affinity nitrate transporter 2.1)

Regulatory factor (2):
- LOC4336175 (probable high-affinity nitrate transporter-activating protein 2.2)
- LOC4329861 (high-affinity nitrate transporter-activating protein 2.1)

MapMan bin: Nutrient uptake > nitrogen assimilation > nitrate uptake system
Identifier: 25.1.2
Parent bin: Nutrient uptake > nitrogen assimilation
Child terms with annotated genes: Nutrient uptake > nitrogen assimilation > nitrate uptake system > nitrate transceptor (NRT1.1) (3); Nutrient uptake > nitrogen assimilation > nitrate uptake system > signalling factor (NRG2) (1); Nutrient uptake > nitrogen assimilation > nitrate uptake system > nitrate-CPK-NLP signalling network (1); Nutrient uptake > nitrogen assimilation > nitrate uptake system > nitrate transporter (NRT2) (4); Nutrient uptake > nitrogen assimilation > nitrate uptake system > regulatory factor (NRT3) (2)
